Hydroxycinnamic acid serotonin amides biosynthesis

Organism: Triticum spelta subsp. spelta
Source: Plant Reactome R-TSP-1119344; GO: obsolete serotonin biosynthetic process from L-tryptophan (GO:0006587)

Inferred computationally, by protein orthology, from the curated rice pathway; names of forms and residue numbers follow that pathway's proteins.

Parent pathway: Secondary metabolism

Steps (the source gives no order):

Reaction 1: Aromatic-L-amino-acid decarboxylase
Inputs: L-Trp
Outputs: CO2 + tryptamine
Location: cytosol
Catalysed by: Tryptophan decarboxylase, aromatic-L-amino-acid decarboxylase activity (EC 4.1.1.28)
Where:
  L-Trp = L-tryptophan zwitterion
  Tryptophan decarboxylase = any of Homologues of Tryptophan decarboxylase (LOC_OS05G43510.1), Homologues of Tryptophan decarboxylase (LOC_OS01G56380.1), Homologues of Tryptophan decarboxylase (LOC_OS10G26110.1), Homologues of Tryptophan decarboxylase (LOC_OS08G04540.1), Homologues of Tryptophan decarboxylase (LOC_OS07G25590.1)
  Homologues of Tryptophan decarboxylase (LOC_OS05G43510.1) = any of TraesTSP1A01G358000, TraesTSP1B01G366900, TraesTSP1D01G363600
  Homologues of Tryptophan decarboxylase (LOC_OS01G56380.1) = any of TraesTSP1A01G041400, TraesTSP2B01G658600, TraesTSP3B01G619800, TraesTSP2D01G636200, TraesTSP1D01G041600, TraesTSP4D01G401000, TraesTSP3B01G370300, TraesTSP1D01G041800, TraesTSP3D01G332700, TraesTSP3A01G332000
  Homologues of Tryptophan decarboxylase (LOC_OS10G26110.1) = any of TraesTSP3D01G417500, TraesTSP2D01G519600, TraesTSP2D01G519500, TraesTSP3A01G417900, TraesTSP3D01G417400, TraesTSP6B01G015300, TraesTSP3D01G417300, TraesTSP7D01G079400, TraesTSP3B01G460900
  Homologues of Tryptophan decarboxylase (LOC_OS08G04540.1) = any of TraesTSP7A01G416500, TraesTSP2D01G567100, TraesTSP4B01G430300, TraesTSP3B01G028300, TraesTSP1B01G071600, TraesTSP7D01G419200, TraesTSP3A01G026800, TraesTSP7D01G419300, TraesTSP4D01G413100, TraesTSP7D01G594900, TraesTSP4B01G414000, TraesTSP2A01G555100, TraesTSP2B01G586400, TraesTSP1B01G071700, TraesTSP7A01G416400, TraesTSP5A01G580600, TraesTSP7D01G062200, TraesTSP2A01G555000, TraesTSP2D01G567000, TraesTSP1A01G061100, TraesTSP1D01G063400, TraesTSP4B01G413900, TraesTSP2B01G586500, TraesTSP4A01G458700, TraesTSP7B01G310500, TraesTSP4D01G401400, TraesTSP3D01G025700
  Homologues of Tryptophan decarboxylase (LOC_OS07G25590.1) = any of TraesTSP5B01G143100, TraesTSP3B01G476800, TraesTSP5A01G139700, TraesTSP3A01G435900, TraesTSP5D01G152100
Leads on, in another pathway, to: Strictosidine synthase (in Secologanin and strictosidine biosynthesis); tryptamine+H2O+O2->ammonia+indole acetaldehyde+H2O2 (in IAA biosynthesis I); tryptamine+O2+NADPH->N-hydroxyl-tryptamine+H2O+NADP+ (in IAA biosynthesis I)

Reaction 2: serotonin+caffeoyl-CoA->H++caffeoylserotonin+coenzyme A
Inputs: 5HT + caffeoyl-CoA
Outputs: H+ + caffeoylserotonin + CoA-SH
Location: cytosol
Catalysed by: Homologues of Serotonin N-hydroxycinnamoyltransferase (LOC_OS03G05710.1), hydroxycinnamoyltransferase activity
Where:
  5HT = serotonin(1+)
  CoA-SH = coenzyme A(4-)
  Homologues of Serotonin N-hydroxycinnamoyltransferase (LOC_OS03G05710.1) = any of TraesTSP4B01G338800, TraesTSP4D01G333600, TraesTSP4A01G390100

Reaction 3: feruloyl-CoA+serotonin->H++feruloylserotonin+coenzyme A
Inputs: feruloyl-CoA + 5HT
Outputs: H+ + feruloylserotonin + CoA-SH
Location: cytosol
Where:
  feruloyl-CoA = trans-feruloyl-CoA

Reaction 4: 4-coumaroyl-CoA+serotonin->H++p-coumaroylserotonin+coenzyme A
Inputs: 4-coumaroyl-CoA + 5HT
Outputs: H+ + p-coumaroylserotonin + CoA-SH
Location: cytosol

Reaction 5: serotonin+(E)-cinnamoyl-CoA->H++cinnamoylserotonin+coenzyme A
Inputs: 5HT + (E)-cinnamoyl-CoA
Outputs: H+ + cinnamoylserotonin + CoA-SH
Location: cytosol

Members (57): TraesTSP1A01G041400, TraesTSP1A01G061100, TraesTSP1A01G358000, TraesTSP1B01G071600, TraesTSP1B01G071700, TraesTSP1B01G366900, TraesTSP1D01G041600, TraesTSP1D01G041800, TraesTSP1D01G063400, TraesTSP1D01G363600, TraesTSP2A01G555000, TraesTSP2A01G555100, TraesTSP2B01G586400, TraesTSP2B01G586500, TraesTSP2B01G658600, TraesTSP2D01G519500, TraesTSP2D01G519600, TraesTSP2D01G567000, TraesTSP2D01G567100, TraesTSP2D01G636200, TraesTSP3A01G026800, TraesTSP3A01G332000, TraesTSP3A01G417900, TraesTSP3A01G435900, TraesTSP3B01G028300, TraesTSP3B01G370300, TraesTSP3B01G460900, TraesTSP3B01G476800, TraesTSP3B01G619800, TraesTSP3D01G025700, TraesTSP3D01G332700, TraesTSP3D01G417300, TraesTSP3D01G417400, TraesTSP3D01G417500, TraesTSP4A01G390100, TraesTSP4A01G458700, TraesTSP4B01G338800, TraesTSP4B01G413900, TraesTSP4B01G414000, TraesTSP4B01G430300, TraesTSP4D01G333600, TraesTSP4D01G401000, TraesTSP4D01G401400, TraesTSP4D01G413100, TraesTSP5A01G139700, TraesTSP5A01G580600, TraesTSP5B01G143100, TraesTSP5D01G152100, TraesTSP6B01G015300, TraesTSP7A01G416400, TraesTSP7A01G416500, TraesTSP7B01G310500, TraesTSP7D01G062200, TraesTSP7D01G079400, TraesTSP7D01G419200, TraesTSP7D01G419300, TraesTSP7D01G594900